# Sulfur Metabolism (Propanesulfonate) (SMP0425136, PW438818)

Organism: Grimontia hollisae CIP 101886
Category: Metabolite Pathway / Metabolic
Propagated by homology from SMP0000941

## Summary
The sulfur metabolism pathway starts in three possible ways. The first is the uptake of sulfate through an active transport reaction via a sulfate transport system containing an ATP-binding protein which hydrolyses ATP. Sulfate is converted by the sulfate adenylyltransferase enzymatic complex to adenosine phosphosulfate through the addition of adenine from a molecule of ATP, along with one phosphate group. Adenosine phosphosulfate is further converted to phoaphoadenosine phosphosulfate through an ATP hydrolysis and dehydrogenation reaction by the adenylyl-sulfate kinase. Phoaphoadenosine phosphosulfate is finally dehydrogenated and converted to sulfite by phosphoadenosine phosphosulfate reductase. This reaction requires magnesium, and adenosine 3',5'-diphosphate is the bi-product. A thioredoxin is also oxidized. Sulfite can also be produced from the dehydrogenation of cyanide along with the conversion of thiosulfate to thiocyanate by the thiosulfate sulfurtransferase enzymatic complex. Sulfite next undergoes a series of reactions that lead to the production of pyruvic acid, which is a precursor for pathways such as gluconeogenesis. The first reaction in this series is the conversion of sulfite to hydrogen sulfide through hygrogenation and the deoxygenation of sulfite to form a water molecule. The reaction is catalyzed by the sulfite reductase [NADPH] flavoprotein alpha and beta components. Siroheme, 4Fe-4S, flavin mononucleotide, and FAD function as cofactors or prosthetic groups. Hydrogen sulfide next undergoes dehydrogenation in a reversible reaction to form L-Cysteine and acetic acid, via the cysteine synthase complex and the coenzyme pyridoxal 5'-phosphate. L-Cysteine is dehydrogenated and converted to 2-aminoacrylic acid (a bronsted acid) and hydrogen sulfide(which may be reused) by a larger enzymatic complex composed of cysteine synthase A/B, protein malY, cystathionine-β-lyase, and tryptophanase, along with the coenzyme pyridoxal 5'-phosphate. 2-aminoacrylic acid isomerizes to 2-iminopropanoate, which along with a water molecule and a hydrogen ion is lastly converted to pyruvic acid and ammonium in a spontaneous fashion. The second possible initial starting point for sulfur metabolism is the import of taurine(an alternate sulfur source) into the cytoplasm via the taurine ABC transporter complex. Taurine, oxoglutaric acid, and oxygen are converted to sulfite by the alpha-ketoglutarate-dependent taurine dioxygenase. Carbon dioxide, succinic acid, and aminoacetaldehyde are bi-products of this reaction. Sulfite next enters pyruvic acid synthesis as already described. The third variant of sulfur metabolism starts with the import of an alkyl sulfate, in this case 1-butanesulfonate, into the cytoplasm via an aliphatic sulfonate ABC transporter complex which hydrolyses ATP. 1-butanesulfonate is dehydrogenated and along with oxygen is converted to sulfite and betaine aldehyde by the FMNH2-dependent alkanesulfonate monooxygenase enzyme. Water and flavin mononucleotide(which is used in a subsequent reaction as a prosthetic group) are also produced. Sulfite is next converted to pyruvic acid by the process already described.

## Reactions among these elements
1. 2-Aminoacrylic acid => 2-iminopropanoate
2. 2-iminopropanoate + Water + Hydrogen Ion => Ammonium + Pyruvic acid
3. O-Acetylserine + Hydrogen sulfide => Hydrogen Ion + Acetic acid + L-Cysteine; catalyst: cysteine synthase
4. O-Acetylserine => Hydrogen Ion + Acetic acid + L-Cysteine; catalyst: cysteine synthase
5. Adenosine triphosphate + Adenosine phosphosulfate => Adenosine diphosphate + Phosphoadenosine phosphosulfate; catalyst: Adenylyl-sulfate kinase

## Proteins
ABC transporter; Sulfate adenylyltransferase subunit 2; Sulfate adenylyltransferase subunit 1; Adenylyl-sulfate kinase; Thiosulfate sulfurtransferase glpE; Sulfurtransferase; Aspartate carbamoyltransferase regulatory chain; Cystathionine gamma-synthase; Cysteine synthase; Kinase; 3'(2'),5'-bisphosphate nucleotidase cysQ; Reductase; Phospho-2-dehydro-3-deoxyheptonate aldolase; Putrescine-binding periplasmic protein; Pyruvate dehydrogenase; ABC transporter permease

## Genes in the diagram
VHA_003424, VHA_001073

## Compounds and other labels in the diagram
2-Aminoacrylic acid; 2-iminopropanoate; 3-(N-morpholino)propanesulfonate; ABC Transporter; Acetic acid; Adenosine 3',5'-diphosphate; Adenosine diphosphate; Adenosine phosphosulfate; Adenosine triphosphate; Aerobactin; Aminoacetaldehyde; Ammonium; Carbon dioxide; Cyanide; Flavin Mononucleotide; FMNH2; Glycine; Hydrogen Ion; Hydrogen sulfide; L-Cysteine; L-Proline; Magnesium; Molybdenum; NADP; NADPH; O-Acetylserine; oxidized thioredoxin ; Oxoglutaric acid; Oxygen; Phosphate; Phosphoadenosine phosphosulfate; Protein; Pyridoxal 5'-phosphate; Pyrophosphate; Pyruvic acid; reduced thioredoxin; Succinic acid; Sulfate; Sulfite; Taurine; Thiocyanate; Thiosulfate; Water; Betaine aldehyde